A KEGG organism pathway
Organism: Pseudarthrobacter defluvii (Prokaryotes > Bacteria > Actinomycetota > Pseudarthrobacter)
Genes are placed on KEGG's reference pathway by orthology. The organism may not use every step.
Only part of this genome's gene assignments is listed here.

[Reaction sequence 1 (genes listed for only part of it)]
Step 1: CO2 + D-Ribulose 1,5-bisphosphate => 3-Phospho-D-glycerate. Reaction R00024.
Step 2: 3-Phospho-D-glycerate => 3-Phospho-D-glyceroyl phosphate. ATP + 3-Phospho-D-glycerate <=> ADP + 3-Phospho-D-glyceroyl phosphate (R01512, EC 2.7.2.3). Catalysed by phosphoglycerate kinase: JCQ34_09135.
Step 3: 3-Phospho-D-glyceroyl phosphate => D-Glyceraldehyde 3-phosphate. D-Glyceraldehyde 3-phosphate + Orthophosphate + NAD+ <=> 3-Phospho-D-glyceroyl phosphate + NADH + H+ (R01061, EC 1.2.1.12, 1.2.1.59). Catalysed by glyceraldehyde 3-phosphate dehydrogenase (phosphorylating): gap (JCQ34_09130), JCQ34_11010; glyceraldehyde-3-phosphate dehydrogenase (NAD(P)+) (phosphorylating): JCQ34_19825. Alternatively: D-Glyceraldehyde 3-phosphate + Orthophosphate + NADP+ <=> 3-Phospho-D-glyceroyl phosphate + NADPH + H+ (R01063, EC 1.2.1.59). Catalysed by glyceraldehyde-3-phosphate dehydrogenase (NAD(P)+) (phosphorylating): JCQ34_19825.
Step 4: D-Glyceraldehyde 3-phosphate <=> Glycerone phosphate (R01015, EC 5.3.1.1). Catalysed by triosephosphate isomerase (TIM): JCQ34_03990, JCQ34_09140.
Step 5: D-Glyceraldehyde 3-phosphate + Glycerone phosphate => D-Fructose 1,6-bisphosphate. D-Fructose 1,6-bisphosphate <=> Glycerone phosphate + D-Glyceraldehyde 3-phosphate (R01068, EC 4.1.2.13). Catalysed by fructose-bisphosphate aldolase, class II: fbaA (JCQ34_02475).
Step 6: D-Fructose 1,6-bisphosphate => D-Fructose 6-phosphate. D-Fructose 1,6-bisphosphate + H2O <=> D-Fructose 6-phosphate + Orthophosphate (R00762, EC 3.1.3.11). Catalysed by fructose-1,6-bisphosphatase II: glpX (JCQ34_05855).
Step 7: D-Fructose 6-phosphate + D-Glyceraldehyde 3-phosphate <=> D-Erythrose 4-phosphate + D-Xylulose 5-phosphate (R01067, EC 2.2.1.1). Catalysed by transketolase: JCQ34_09180.
Step 8: D-Erythrose 4-phosphate + Glycerone phosphate => Sedoheptulose 1,7-bisphosphate. Sedoheptulose 1,7-bisphosphate <=> Glycerone phosphate + D-Erythrose 4-phosphate (R01829, EC 4.1.2.13). Catalysed by fructose-bisphosphate aldolase, class II: fbaA.
Step 9: From the product of step 7: D-Erythrose 4-phosphate + D-Fructose 6-phosphate => Sedoheptulose 7-phosphate + D-Glyceraldehyde 3-phosphate. Sedoheptulose 7-phosphate + D-Glyceraldehyde 3-phosphate <=> D-Erythrose 4-phosphate + D-Fructose 6-phosphate (R08575, EC 2.2.1.2). Catalysed by transaldolase: tal (JCQ34_09175).
Step 10: From the product of step 8: Sedoheptulose 1,7-bisphosphate => Sedoheptulose 7-phosphate. Reaction R01845.
Step 11: Sedoheptulose 7-phosphate + D-Glyceraldehyde 3-phosphate <=> D-Ribose 5-phosphate + D-Xylulose 5-phosphate (R01641, EC 2.2.1.1). Catalysed by transketolase: JCQ34_09180.
Step 12: D-Ribose 5-phosphate <=> D-Ribulose 5-phosphate (R01056, EC 5.3.1.6). Catalysed by ribose 5-phosphate isomerase B: JCQ34_03970, JCQ34_10860.
Step 13: From the product of step 11: D-Xylulose 5-phosphate => D-Ribulose 5-phosphate. D-Ribulose 5-phosphate <=> D-Xylulose 5-phosphate (R01529, EC 5.1.3.1). Catalysed by ribulose-phosphate 3-epimerase: rpe (JCQ34_08110).
Step 14: D-Ribulose 5-phosphate => D-Ribulose 1,5-bisphosphate. Reaction R01523.

[Further reactions]
Phosphoenolpyruvate => Oxaloacetate. Orthophosphate + Oxaloacetate <=> H2O + Phosphoenolpyruvate + CO2 (R00345, EC 4.1.1.31). Catalysed by phosphoenolpyruvate carboxylase: ppc (JCQ34_02895).

The pathway described above: Carbon fixation in photosynthetic organisms - Pseudarthrobacter defluvii
KEGG pathway pdel00710
Class: Metabolism > Energy metabolism
